NAD(+) biosynthesis in Affinibrenneria salicis

Class: Cofactor biosynthesis. Proteins placed by automatic annotation (unreviewed entries).

Sub-pathway: iminoaspartate from L-aspartate (oxidase route)
Step 1 of 1: L-aspartate oxidase (EC 1.4.3.16). Genes: nadB (FJU30_24360, A0A5J5FSV6)
  L-aspartate + O2 = iminosuccinate + H2O2 [RHEA:25876]

Sub-pathway: nicotinate D-ribonucleotide from nicotinate
Step 1 of 1: nicotinate phosphoribosyltransferase (EC 6.3.4.21). Genes: pncB (FJU30_07785, A0A5J5G2Z7)
  5-phospho-alpha-D-ribose 1-diphosphate + nicotinate + ATP + H2O = nicotinate beta-D-ribonucleotide + ADP + phosphate + diphosphate [RHEA:36163]

Sub-pathway: deamido-NAD(+) from nicotinate D-ribonucleotide
Step 1 of 1: nicotinate-nucleotide adenylyltransferase (EC 2.7.7.18). Genes: nadD (FJU30_11710, A0A5J5G0B5)
  nicotinate beta-D-ribonucleotide + ATP + H(+) = deamido-NAD(+) + diphosphate [RHEA:22860]

Sub-pathway: NAD(+) from deamido-NAD(+) (ammonia route)
Step 1 of 1: NAD(+) synthase (EC 6.3.1.5). Genes: nadE (FJU30_05465, A0A5J5G486)
  deamido-NAD(+) + NH4(+) + ATP = AMP + diphosphate + NAD(+) + H(+) [RHEA:21188]

Sub-pathway: quinolinate from iminoaspartate
Step 1 of 1: quinolinate synthase (EC 2.5.1.72). Genes: nadA (FJU30_11355, A0A5J5G069)
  iminosuccinate + dihydroxyacetone phosphate = quinolinate + phosphate + 2 H2O + H(+) [RHEA:25888]

Not placed at a step:
Other members. Genes: nadC (FJU30_00870, A0A5J5G6B9)
